Organism: Salmonella enterica subsp. enterica serovar Typhimurium. Proteins placed by automatic annotation (unreviewed entries).

Sub-pathway: 7,8-dihydrofolate from 2-amino-4-hydroxy-6-hydroxymethyl-7,8-dihydropteridine diphosphate and 4-aminobenzoate
Step 1 of 2: dihydropteroate synthase (EC 2.5.1.15). Genes: sul1 (A5YVZ2), sul2 (DD95_14500, C7FHN1), sulII (AAB27_23845, Q5QJJ5), sul1 (AU613_25555, Q7BL35), sul3 (A3U32_25585, Q7WZL0), folP (CB198_23060, Q9ADT5)
  (7,8-dihydropterin-6-yl)methyl diphosphate + 4-aminobenzoate = 7,8-dihydropteroate + diphosphate [RHEA:19949]

Sub-pathway: 5,6,7,8-tetrahydrofolate from 7,8-dihydrofolate
Step 1 of 1: dihydrofolate reductase (EC 1.5.1.3). Genes: dfrA12 (E0935_26115, A5YVY8)
  (6S)-5,6,7,8-tetrahydrofolate + NADP(+) = 7,8-dihydrofolate + NADPH + H(+) [RHEA:15009]

Not placed at a step:
Other members. Genes: DHFR12 (A2TJ31), dfrA14 (A7WNT6), dfr17 (G4K02_004509, C6G201), dfrA5 (D5N86_25460, D2W7G7), dhfrVII (G0A70_26355, Q27Q89), dfrA23 (G0K88_003847, Q5W314), dfrA1 (Q6QUZ7), dfrA19 (Q8VVE6), dhfrI (GYJ04_26500, Q93V12), dfrA8 (G0O77_24500, X4YBR0), dfrA15 (A0A0U3JYE3)

Pathway: tetrahydrofolate biosynthesis (cofactor biosynthesis) in Salmonella enterica subsp. enterica serovar Typhimurium.
